# Cell wall organisation > hemicellulose > xylan > biosynthesis > xylosyltransferase activities > xylosyltransferase (IRX14)

Organism: Asparagus officinalis
Source: MapMan bin assignment (PLAZA 5.0)

Genes assigned to this bin (2):
- evm.TU.AsparagusV1_05.3228.V1.1
- evm.TU.AsparagusV1_08.1874.V1.1

Identifier: 21.2.2.1.3.3
Parent bin: Cell wall organisation > hemicellulose > xylan > biosynthesis > xylosyltransferase activities
